Pathway: Bacterial invasion of epithelial cells - Falco rusticolus (gyrfalcon)
KEGG pathway frs05100
Organism: Falco rusticolus (gyrfalcon) (Eukaryotes > Animals > Birds > Falconiformes)
Derived from the reference map by orthology, which does not show that the pathway is active here.
Only part of this genome's gene assignments is listed here.
Class: Human Diseases > Infectious disease: bacterial

Many pathogenic bacteria can invade phagocytic and non-phagocytic cells and colonize them intracellularly, then become disseminated to other cells. Invasive bacteria induce their own uptake by non-phagocytic host cells (e.g. epithelial cells) using two mechanisms referred to as zipper model and trigger model. Listeria, Staphylococcus, Streptococcus, and Yersinia are examples of bacteria that enter using the zipper model. These bacteria express proteins on their surfaces that interact with cellular receptors, initiating signalling cascades that result in close apposition of the cellular membrane around the entering bacteria. Shigella and Salmonella are the examples of bacteria entering cells using the trigger model. These bacteria use type III secretion systems to inject protein effectors that interact with the actin cytoskeleton.

Interactions and regulation (reference wiring, genes placed by orthology)
* Key: -> activation, -| inhibition, => induced expression, =| repressed expression, --- binding, -+- dissociation, ..> indirect effect, -/- lost interaction, ... state change.
* CDH1 -> CTNNB1
* CTNNB1 is linked to CTNNA2/CTNNA1/CTNNA3 (relation type not given)
* CBL ubiquitinates MET
* MET phosphorylates GAB1
* GAB1 -> PIK3R1 group (PIK3R1, PIK3R2, PIK3CD, PIK3CB, PIK3CA, 119155490 [PIK3R1_2_3]); CRKL/CRK
* PIK3R1 group -> CDC42
* CDC42 -> WASL
* WASL -> ACTR3B group (ACTR3B, ACTR3, ARPC5L, ARPC5, ARPC4, ARPC3, ARPC1A, ARPC1B, ARPC2)
* ACTR3B group -> ACTB/ACTG1/119151611 [ACTB_G1]
* SRC -> HCLS1/CTTN; PTK2
* HCLS1/CTTN -> DNM1/DNM3
* PTK2 -> BCAR1
* BCAR1 phosphorylates PXN
* PXN -> ACTB/ACTG1/119151611 [ACTB_G1]
* FN1 -> ITGB1
* ITGB1 -> ILK
* ILK phosphorylates PXN
* RHOG/119157312 [RHOG] -> ELMO1/ELMO2/ELMO3
* RHOA -> ACTB/ACTG1/119151611 [ACTB_G1]
* VCL -> ACTB/ACTG1/119151611 [ACTB_G1]

Genes
* PIK3CD (119145613): phosphatidylinositol-4,5-bisphosphate 3-kinase catalytic subunit alpha/beta/delta [K00922; EC 2.7.1.153]
* PIK3CB (119156523): phosphatidylinositol-4,5-bisphosphate 3-kinase catalytic subunit alpha/beta/delta [K00922; EC 2.7.1.153]
* PIK3CA (119157009): phosphatidylinositol-4,5-bisphosphate 3-kinase catalytic subunit alpha/beta/delta [K00922; EC 2.7.1.153]
* DNM1 (119154021): dynamin 1/3 [K01528; EC 3.6.5.5]
* DNM3 (119155423): dynamin 1/3 [K01528; EC 3.6.5.5]
* CTNNB1 (119146154): catenin beta 1 [K02105]
* PIK3R1 (119141091): phosphoinositide-3-kinase regulatory subunit alpha/beta/delta [K02649]
* PIK3R2 (119146739): phosphoinositide-3-kinase regulatory subunit alpha/beta/delta [K02649]
* 119155490: phosphoinositide-3-kinase regulatory subunit alpha/beta/delta [K02649]
* CDC42 (119144698): cell division control protein 42 [K04393]
* CRKL (119140816): C-crk adapter molecule crk [K04438]
* CRK (119141933): C-crk adapter molecule crk [K04438]
* RHOA (119146395): Ras homolog gene family, member A [K04513]
* CLTB (119152100): clathrin light chain B [K04645]
* CLTC (119140351): clathrin heavy chain [K04646]
* CLTCL1 (119142365): clathrin heavy chain [K04646]
* CBL (119158131): E3 ubiquitin-protein ligase CBL [K04707; EC 2.3.2.27]
* MET (119148445): proto-oncogene tyrosine-protein kinase Met [K05099; EC 2.7.10.1]
* CDH1 (119157912): cadherin 1, type 1, E-cadherin [K05689]
* CTNNA2 (119148011): catenin alpha [K05691]
* CTNNA1 (119152101): catenin alpha [K05691]
* CTNNA3 (119153414): catenin alpha [K05691]
* ACTB (119147697): actin beta/gamma 1 [K05692]
* 119151611: actin beta/gamma 1 [K05692]
* ACTG1 (119155426): actin beta/gamma 1 [K05692]
* VCL (119153314): vinculin [K05700]
* SRC (119154890): tyrosine-protein kinase Src [K05704; EC 2.7.10.2]
* FN1 (119151982): fibronectin 1 [K05717]
* ITGB1 (119146355): integrin beta 1 [K05719]
* PTK2 (119145474): focal adhesion kinase 1 [K05725; EC 2.7.10.2]
* BCAR1 (119157917): breast cancer anti-estrogen resistance 1 [K05726]
* ARPC5L (119153703): actin related protein 2/3 complex, subunit 5 [K05754]
* ARPC5 (119155810): actin related protein 2/3 complex, subunit 5 [K05754]
* ARPC4 (119147025): actin related protein 2/3 complex, subunit 4 [K05755]
* ARPC3 (119142462): actin related protein 2/3 complex, subunit 3 [K05756]
* ARPC1A (119146900): actin related protein 2/3 complex, subunit 1A/1B [K05757]
* ARPC1B (119146973): actin related protein 2/3 complex, subunit 1A/1B [K05757]
* ARPC2 (119152232): actin related protein 2/3 complex, subunit 2 [K05758]
* PXN (119154014): paxillin [K05760]
* HCLS1 (119148966): cortactin [K06106]
* CTTN (119154636): cortactin [K06106]
* ILK (119142780): integrin-linked kinase [K06272; EC 2.7.11.1]
* CAV1 (119148893): caveolin 1 [K06278]
* SHC1 (119140091): SHC-transforming protein 1 [K06279]
* RHOG (119143592): Ras homolog gene family, member G [K07863]
* 119157312: Ras homolog gene family, member G [K07863]
* GAB1 (119152132): GRB2-associated-binding protein 1 [K09593]
* ELMO1 (119146866): engulfment and cell motility protein 1 [K12366]
* CAV2 (119149219): caveolin 2 [K12958]
* CAV3 (119147311): caveolin 3 [K12959]
* SHC2 (119146563): SHC-transforming protein 2 [K17447]
* SHC4 (119150915): SHC-transforming protein 4 [K17449]
* ACTR3B (119147049): actin-related protein 3 [K18584]
* ACTR3 (119152254): actin-related protein 3 [K18584]
* ELMO2 (119154794): engulfment and cell motility protein 2 [K18985]
* ELMO3 (119157774): engulfment and cell motility protein 3 [K19241]
* WASL (119148477): neural Wiskott-Aldrich syndrome protein [K23612]
